MapMan bin: Protein homeostasis > ubiquitin-proteasome system > membrane-associated protein degradation > ER-associated protein degradation (ERAD)
Species: Punica granatum
Database: MapMan bin assignment (PLAZA 5.0)
Identifier: 19.2.4.2
Parent bin: Protein homeostasis > ubiquitin-proteasome system > membrane-associated protein degradation
Child terms with annotated genes: Protein homeostasis > ubiquitin-proteasome system > membrane-associated protein degradation > ER-associated protein degradation (ERAD) > HRD1 E3 ubiquitin ligase complex (7); Protein homeostasis > ubiquitin-proteasome system > membrane-associated protein degradation > ER-associated protein degradation (ERAD) > substrate extraction (4); Protein homeostasis > ubiquitin-proteasome system > membrane-associated protein degradation > ER-associated protein degradation (ERAD) > substrate processing (4); Protein homeostasis > ubiquitin-proteasome system > membrane-associated protein degradation > ER-associated protein degradation (ERAD) > delivery to proteasome (6)

Protein homeostasis > ubiquitin-proteasome system > membrane-associated protein degradation > ER-associated protein degradation (ERAD) > HRD1 E3 ubiquitin ligase complex (7):
PGR142G0219 PGR031G0408 PGR044G2658 PGR044G0562 PGR142G4414 PGR142G1735 PGR119G0206

Protein homeostasis > ubiquitin-proteasome system > membrane-associated protein degradation > ER-associated protein degradation (ERAD) > substrate extraction (4):
PGR031G3614, PGR042G1625, PGR042G2212, PGR142G2057

Protein homeostasis > ubiquitin-proteasome system > membrane-associated protein degradation > ER-associated protein degradation (ERAD) > substrate processing (4):
- PGR004G2522
- PGR142G0564
- PGR004G0109
- PGR102G0149

Protein homeostasis > ubiquitin-proteasome system > membrane-associated protein degradation > ER-associated protein degradation (ERAD) > delivery to proteasome (6):
PGR031G1440, PGR031G2516, PGR042G0581, PGR102G1487, PGR119G0514, PGR142G3843
